Organism: Vibrio ichthyoenteri ATCC 700023. Proteins placed by automatic annotation (unreviewed entries).

Member: enoyl-CoA hydratase (EC 4.2.1.17); 3-hydroxyacyl-CoA dehydrogenase (EC 1.1.1.35); 3-hydroxybutyryl-CoA epimerase (EC 5.1.2.3). Genes: fadJ (VII00023_01600, F9RWN2)
  a (3S)-3-hydroxyacyl-CoA = a (2E)-enoyl-CoA + H2O [RHEA:16105]
  a (3S)-3-hydroxyacyl-CoA + NAD(+) = a 3-oxoacyl-CoA + NADH + H(+) [RHEA:22432]
  a 4-saturated-(3S)-3-hydroxyacyl-CoA = a (3E)-enoyl-CoA + H2O [RHEA:20724]
  (3S)-3-hydroxybutanoyl-CoA = (3R)-3-hydroxybutanoyl-CoA [RHEA:21760]
Member: long-chain-acyl-CoA dehydrogenase (EC 1.3.8.8); medium-chain acyl-CoA dehydrogenase (EC 1.3.8.7). Genes: VII00023_07279 (F9RXT1), fadE (VII00023_02429, F9S0N9)
  a long-chain 2,3-saturated fatty acyl-CoA + oxidized [electron-transfer flavoprotein] + H(+) = a long-chain (2E)-enoyl-CoA + reduced [electron-transfer flavoprotein] [RHEA:17721]
  a medium-chain 2,3-saturated fatty acyl-CoA + oxidized [electron-transfer flavoprotein] + H(+) = a medium-chain (2E)-enoyl-CoA + reduced [electron-transfer flavoprotein] [RHEA:14477]
Member: acetyl-CoA C-acyltransferase (EC 2.3.1.16). Genes: fadI (VII00023_01595, F9RWN1), fadA (VII00023_11399, F9S5N6)
  an acyl-CoA + acetyl-CoA = a 3-oxoacyl-CoA + CoA [RHEA:21564]
Member: 3-hydroxyacyl-CoA dehydrogenase (EC 1.1.1.35). Genes: fadB (VII00023_11404, F9S5N7)
  a (3S)-3-hydroxyacyl-CoA + NAD(+) = a 3-oxoacyl-CoA + NADH + H(+) [RHEA:22432]

Pathway: fatty acid beta-oxidation (lipid metabolism) in Vibrio ichthyoenteri ATCC 700023.
